Organism: Hartmannibacter diazotrophicus. Proteins placed by automatic annotation (unreviewed entries).

Member: UDP-N-acetylglucosamine diphosphorylase (EC 2.7.7.23); glucosamine-1-phosphate N-acetyltransferase (EC 2.3.1.157). Genes: glmU_2 (HDIA_0915, A0A2C9D2G6)
  N-acetyl-alpha-D-glucosamine 1-phosphate + UTP + H(+) = UDP-N-acetyl-alpha-D-glucosamine + diphosphate [RHEA:13509]
  alpha-D-glucosamine 1-phosphate + acetyl-CoA = N-acetyl-alpha-D-glucosamine 1-phosphate + CoA + H(+) [RHEA:13725]
Member: UDP-3-O-(3-hydroxymyristoyl)glucosamine N-acyltransferase (EC 2.3.1.191). Genes: lpxD (HDIA_1403, A0A2C9D3U6)
  a UDP-3-O-[(3R)-3-hydroxyacyl]-alpha-D-glucosamine + a (3R)-hydroxyacyl-[ACP] = a UDP-2-N,3-O-bis[(3R)-3-hydroxyacyl]-alpha-D-glucosamine + holo-[ACP] + H(+) [RHEA:53836]

Pathway: LPS lipid A biosynthesis (bacterial outer membrane biogenesis) in Hartmannibacter diazotrophicus.
